# Photosynthesis > photophosphorylation > photosystem II > photosynthetic acclimation > non-photochemical quenching (NPQ) > qH-type antenna quenching > NPQ-regulatory protein (ROQH1)

Organism: Carica papaya
Source: MapMan bin assignment (PLAZA 5.0)

Genes assigned to this bin (1):
- Cpa.g.sc84.14

Identifier: 1.1.1.5.3.2.3
Parent bin: Photosynthesis > photophosphorylation > photosystem II > photosynthetic acclimation > non-photochemical quenching (NPQ) > qH-type antenna quenching
